A KEGG organism pathway
Organism: Streptomyces sp. NL15-2K (Prokaryotes > Bacteria > Actinomycetota > Streptomyces)
Projected from a reference pathway through KEGG orthologs, so not all of it need apply to this organism.

Reactions
  1-Hydroxymethylnaphthalene => 1-Naphthaldehyde. 1-Hydroxymethylnaphthalene + NAD+ <=> 1-Naphthaldehyde + NADH + H+ (R06917, EC 1.1.1.1). Catalysed by alcohol dehydrogenase: Q4V64_45135; S-(hydroxymethyl)glutathione dehydrogenase / alcohol dehydrogenase: Q4V64_10530, Q4V64_14595; alcohol dehydrogenase, propanol-preferring: Q4V64_05175, Q4V64_49150, Q4V64_51955.
  (2-Naphthyl)methanol => 2-Naphthaldehyde. (2-Naphthyl)methanol + NAD+ <=> 2-Naphthaldehyde + NADH + H+ (R06927, EC 1.1.1.1). Catalysed by alcohol dehydrogenase: Q4V64_45135; S-(hydroxymethyl)glutathione dehydrogenase / alcohol dehydrogenase: Q4V64_10530, Q4V64_14595; alcohol dehydrogenase, propanol-preferring: Q4V64_05175, Q4V64_49150, Q4V64_51955.

The pathway described above: Naphthalene degradation - Streptomyces sp. NL15-2K
KEGG pathway kbu00626
Class: Metabolism > Xenobiotics biodegradation and metabolism
